Organism: Lacimicrobium alkaliphilum. Proteins placed by automatic annotation (unreviewed entries).

Sub-pathway: FAD from FMN
Step 1 of 1: FAD synthase (EC 2.7.7.2); riboflavin kinase (EC 2.7.1.26). Genes: AT746_13540 (A0A0U2ZLH7)
  FMN + ATP + H(+) = FAD + diphosphate [RHEA:17237]
  riboflavin + ATP = FMN + ADP + H(+) [RHEA:14357]

Pathway: FAD biosynthesis (cofactor biosynthesis) in Lacimicrobium alkaliphilum.
